Organism: Calamus simplicifolius
Source: MapMan bin assignment (PLAZA 5.0)

Catalytic component PP4c (3):
CALSI_Maker00030412, CALSI_Maker00030829, CALSI_Maker00040129

Regulatory component PP4R2L (1):
CALSI_Maker00040802

Regulatory component PP4R3 (6):
CALSI_Maker00018576 CALSI_Maker00018577 CALSI_Maker00018593 CALSI_Maker00020746 CALSI_Maker00032812 CALSI_Maker00040519

MapMan bin: Protein modification > phosphorylation > protein serine/threonine phosphatase superfamily > PPP Fe-Zn-dependent phosphatase families > PP4-class phosphatase complex
Identifier: 18.4.25.1.3
Parent bin: Protein modification > phosphorylation > protein serine/threonine phosphatase superfamily > PPP Fe-Zn-dependent phosphatase families
Child terms with annotated genes: Protein modification > phosphorylation > protein serine/threonine phosphatase superfamily > PPP Fe-Zn-dependent phosphatase families > PP4-class phosphatase complex > catalytic component PP4c (3); Protein modification > phosphorylation > protein serine/threonine phosphatase superfamily > PPP Fe-Zn-dependent phosphatase families > PP4-class phosphatase complex > regulatory component PP4R2L (1); Protein modification > phosphorylation > protein serine/threonine phosphatase superfamily > PPP Fe-Zn-dependent phosphatase families > PP4-class phosphatase complex > regulatory component PP4R3 (6)
